Cell wall organisation > cellulose > cellulose modification > class-C endo-1,4-beta-glucanase
Tarenaya hassleriana, MapMan bin assignment (PLAZA 5.0)

Identifier: 21.1.3.2
Parent bin: Cell wall organisation > cellulose > cellulose modification

Genes assigned to this bin (3):
- THA.LOC104809332
- THA.LOC104814993
- THA.LOC104820415
